MapMan bin: Protein modification > glycosylation > O-linked glycosylation > hydroxyproline O-linked glycosylation > arabinosyltransferase (XEG113)
Species: Phyllostachys edulis
Database: MapMan bin assignment (PLAZA 5.0)
Identifier: 18.1.2.1.3
Parent bin: Protein modification > glycosylation > O-linked glycosylation > hydroxyproline O-linked glycosylation

Genes assigned to this bin (2):
- PH02Gene28039
- PH02Gene47357
